Peroxisome - Flavivirga abyssicola
KEGG pathway fay04146
Organism: Flavivirga abyssicola (Prokaryotes > Bacteria > Bacteroidota > Flavivirga)
The steps and any description are KEGG's general ones. This genome's genes are matched to them by orthology.
Class: Cellular Processes > Transport and catabolism

## Genes
* Q4Q34_13065: AMP-dependent synthetase/ligase [K01897; EC 6.2.1.3]
* Q4Q34_10860: mevalonate kinase [K00869; EC 2.7.1.36]
* Q4Q34_00075: NADP-dependent isocitrate dehydrogenase [K00031; EC 1.1.1.42]
* Q4Q34_00640: hydroxymethylglutaryl-CoA lyase [K01640; EC 4.1.3.4]
* Q4Q34_08180: superoxide dismutase [K04564; EC 1.15.1.1]
